Hyaluronan biosynthesis in Terrapene triunguis

Class: Glycan biosynthesis. Proteins placed by automatic annotation (unreviewed entries).

Member: hyaluronan synthase (EC 2.4.1.212). Genes: HAS2 (A0A674JDD2)
  N-acetyl-beta-D-glucosaminyl-(1->4)-[hyaluronan](n) + UDP-alpha-D-glucuronate = [hyaluronan](n+1) + UDP + H(+) [RHEA:12528]
  [hyaluronan](n) + UDP-N-acetyl-alpha-D-glucosamine = N-acetyl-beta-D-glucosaminyl-(1->4)-[hyaluronan](n) + UDP + H(+) [RHEA:20465]
